Organism: Daucus carota
Source: MapMan bin assignment (PLAZA 5.0)

Genes assigned to this bin (2):
- DCAR_021789
- DCAR_026224

MapMan bin: Chromatin organisation > nucleosome remodeling > SWI/SNF chromatin remodeling complexes > core modules > component SWP73
Identifier: 12.4.1.1.3
Parent bin: Chromatin organisation > nucleosome remodeling > SWI/SNF chromatin remodeling complexes > core modules
